# Protein biosynthesis > ribosome biogenesis > small ribosomal subunit (SSU) > SSU processome > pre-40S ribosomal subunit nuclear assembly > UtpA module > assembly factor (UTP4/PCN)

Organism: Daucus carota
Source: MapMan bin assignment (PLAZA 5.0)

Genes assigned to this bin (5):
DCAR_004814, DCAR_009874, DCAR_012822, DCAR_032226, DCAR_032227

Identifier: 17.1.3.2.1.2.1
Parent bin: Protein biosynthesis > ribosome biogenesis > small ribosomal subunit (SSU) > SSU processome > pre-40S ribosomal subunit nuclear assembly > UtpA module
